Pathway: Folate biosynthesis - Dermabacter jinjuensis
KEGG pathway djj00790
Organism: Dermabacter jinjuensis (Prokaryotes > Bacteria > Actinomycetota > Dermabacter)
Projected from a reference pathway through KEGG orthologs, so not all of it need apply to this organism.
Class: Metabolism > Metabolism of cofactors and vitamins

## Molybdenum cofactor biosynthesis, GTP => molybdenum cofactor (module M00880, partly present)
1) GTP => (8S)-3',8-Cyclo-7,8-dihydroguanosine 5'-triphosphate. GTP + S-Adenosyl-L-methionine + Reduced acceptor <=> (8S)-3',8-Cyclo-7,8-dihydroguanosine 5'-triphosphate + 5'-Deoxyadenosine + L-Methionine + Acceptor (R09394, EC 4.1.99.22). Catalysed by GTP 3',8-cyclase: COP05_08925.
2) (8S)-3',8-Cyclo-7,8-dihydroguanosine 5'-triphosphate => Precursor Z. (8S)-3',8-Cyclo-7,8-dihydroguanosine 5'-triphosphate + H2O <=> Precursor Z + Diphosphate (R11372, EC 4.6.1.17). Catalysed by cyclic pyranopterin monophosphate synthase: moaC (COP05_08915).
3) Precursor Z => Molybdopterin. Precursor Z + 2 Thiocarboxy-[sulfur-carrier protein] <=> Molybdopterin + 2 Sulfur-carrier protein (R09395, EC 2.8.1.12). Catalysed by molybdopterin synthase catalytic subunit: COP05_08905.
4) Molybdopterin => Adenylated molybdopterin. Reaction R09726. No gene is listed for this step.
5) Adenylated molybdopterin => Molybdoenzyme molybdenum cofactor. Adenylated molybdopterin + Molybdate <=> Molybdoenzyme molybdenum cofactor + AMP + H2O (R09735, EC 2.10.1.1). Catalysed by molybdopterin molybdotransferase: COP05_08920, COP05_08980.

## Further reactions
* GTP => Formamidopyrimidine nucleoside triphosphate. GTP + H2O <=> Formamidopyrimidine nucleoside triphosphate (R00428, EC 3.5.4.16). Catalysed by GTP cyclohydrolase IA: folE (COP05_06615).
* Formamidopyrimidine nucleoside triphosphate => 2,5-Diaminopyrimidine nucleoside triphosphate. Formamidopyrimidine nucleoside triphosphate + H2O <=> 2,5-Diaminopyrimidine nucleoside triphosphate + Formate (R05046, EC 3.5.4.16). Catalysed by GTP cyclohydrolase IA: folE.
* 2,5-Diaminopyrimidine nucleoside triphosphate <=> 2,5-Diamino-6-(5'-triphosphoryl-3',4'-trihydroxy-2'-oxopentyl)-amino-4-oxopyrimidine (R05048, EC 3.5.4.16). Catalysed by GTP cyclohydrolase IA: folE.
* 2,5-Diamino-6-(5'-triphosphoryl-3',4'-trihydroxy-2'-oxopentyl)-amino-4-oxopyrimidine => 7,8-Dihydroneopterin 3'-triphosphate. 7,8-Dihydroneopterin 3'-triphosphate + H2O <=> 2,5-Diamino-6-(5'-triphosphoryl-3',4'-trihydroxy-2'-oxopentyl)-amino-4-oxopyrimidine (R04639, EC 3.5.4.16). Catalysed by GTP cyclohydrolase IA: folE.
* 7,8-Dihydroneopterin => 6-(Hydroxymethyl)-7,8-dihydropterin. 7,8-Dihydroneopterin <=> Glycolaldehyde + 6-(Hydroxymethyl)-7,8-dihydropterin (R03504, EC 4.1.2.25). Catalysed by dihydroneopterin aldolase / 2-amino-4-hydroxy-6-hydroxymethyldihydropteridine diphosphokinase: COP05_06605.
* 6-(Hydroxymethyl)-7,8-dihydropterin => 6-Hydroxymethyl-7,8-dihydropterin diphosphate. ATP + 6-(Hydroxymethyl)-7,8-dihydropterin <=> AMP + 6-Hydroxymethyl-7,8-dihydropterin diphosphate (R03503, EC 2.7.6.3). Catalysed by dihydroneopterin aldolase / 2-amino-4-hydroxy-6-hydroxymethyldihydropteridine diphosphokinase: COP05_06605.
* 6-(Hydroxymethyl)-7,8-dihydropterin => Dihydropteroate. 6-(Hydroxymethyl)-7,8-dihydropterin + 4-Aminobenzoate <=> Dihydropteroate + H2O (R03066, EC 2.5.1.15). Catalysed by dihydropteroate synthase: folP (COP05_06610).
* 6-Hydroxymethyl-7,8-dihydropterin diphosphate => Dihydropteroate. 6-Hydroxymethyl-7,8-dihydropterin diphosphate + 4-Aminobenzoate <=> Diphosphate + Dihydropteroate (R03067, EC 2.5.1.15). Catalysed by dihydropteroate synthase: folP.
* Dihydropteroate => Dihydrofolate. ATP + Dihydropteroate + L-Glutamate <=> ADP + Orthophosphate + Dihydrofolate (R02237, EC 6.3.2.12, 6.3.2.17). Catalysed by dihydrofolate synthase / folylpolyglutamate synthase: COP05_02645, COP05_03600.
* GTP => 2,5-Diamino-6-(5-phospho-D-ribosylamino)pyrimidin-4(3H)-one. GTP + 4 H2O <=> Formate + 2,5-Diamino-6-(5-phospho-D-ribosylamino)pyrimidin-4(3H)-one + 2 Orthophosphate (R00425, EC 3.5.4.25). Catalysed by GTP cyclohydrolase II: COP05_04015.
* Tetrahydrofolate <=> THF-L-glutamate. ATP + Tetrahydrofolate + L-Glutamate <=> ADP + Orthophosphate + THF-L-glutamate (R00942, EC 6.3.2.17). Catalysed by dihydrofolate synthase / folylpolyglutamate synthase: COP05_02645, COP05_03600.
* Molybdoenzyme molybdenum cofactor => Guanylyl molybdenum cofactor. Molybdoenzyme molybdenum cofactor + GTP <=> Guanylyl molybdenum cofactor + Diphosphate (R11581, EC 2.7.7.77). Catalysed by molybdenum cofactor guanylyltransferase: COP05_08555.
* Chorismate => 4-Amino-4-deoxychorismate. Chorismate + L-Glutamine <=> 4-Amino-4-deoxychorismate + L-Glutamate (R01716, EC 2.6.1.85). Catalysed by para-aminobenzoate synthetase component II: COP05_01365; para-aminobenzoate synthetase: pabB (COP05_02430).
* THF-polyglutamate <=> THF-polyglutamate. ATP + THF-polyglutamate(n) + L-Glutamate <=> ADP + Orthophosphate + THF-polyglutamate(n+1) (R04241, EC 6.3.2.17). Catalysed by dihydrofolate synthase / folylpolyglutamate synthase: COP05_02645, COP05_03600.

## Compounds on the reference map, across all species
GTP; Tetrahydrofolate; 5-Phospho-alpha-D-ribose 1-diphosphate; 4-Hydroxybenzoate; Chorismate; Glycolaldehyde; Dihydrobiopterin; Tetrahydrobiopterin; Dihydrofolate; Folate; 4-Aminobenzoate; Sepiapterin; Dihydropteroate; 5,6,7,8-Tetrahydromethanopterin; 6-(Hydroxymethyl)-7,8-dihydropterin; 2,5-Diamino-6-(5-phospho-D-ribosylamino)pyrimidin-4(3H)-one; Pyrimidodiazepine; 7,8-Dihydrobiopterin; THF-polyglutamate; 6-Pyruvoyltetrahydropterin; 6-Lactoyl-5,6,7,8-tetrahydropterin; 6-Hydroxymethyl-7,8-dihydropterin diphosphate; 7,8-Dihydroneopterin; 7,8-Dihydroneopterin 3'-triphosphate; Formamidopyrimidine nucleoside triphosphate; 2,5-Diaminopyrimidine nucleoside triphosphate; Molybdopterin; Dihydroneopterin phosphate; Neopterin; 7,8-Dihydromethanopterin; 2,5-Diamino-6-(5'-triphosphoryl-3',4'-trihydroxy-2'-oxopentyl)-amino-4-oxopyrimidine; Biopterin; THF-L-glutamate; 4-Amino-4-deoxychorismate; 4a-Hydroxytetrahydrobiopterin; 7-Cyano-7-carbaguanine; 7-Aminomethyl-7-carbaguanine; Molybdoenzyme molybdenum cofactor; Precursor Z; Tetrahydrosarcinapterin; Adenylated molybdopterin; Guanylyl molybdenum cofactor; 6-Carboxy-5,6,7,8-tetrahydropterin; 7-Carboxy-7-carbaguanine; L-threo-Tetrahydrobiopterin; 4-(beta-D-Ribofuranosyl)aniline 5'-phosphate; N-[(7,8-Dihydropterin-6-yl)methyl]-4-(beta-D-ribofuranosyl)aniline 5'-phosphate; 7,8-Dihydroneopterin 2'-phosphate; 7,8-Dihydroneopterin 2',3'-cyclic phosphate; 5,6,7,8-Tetrahydromonapterin; 7,8-Dihydromonapterin; 7,8-Dihydroxanthopterin; 7,8-Dihydromonapterin 3'-triphosphate; 4-(beta-D-Ribofuranosyl)phenol 5'-phosphate; (8S)-3',8-Cyclo-7,8-dihydroguanosine 5'-triphosphate; Cytidylyl molybdenum cofactor; Thio-molybdenum cofactor; 6-(1'-Hydroxy-2'-oxopropyl)-tetrahydropterin

## Related pathways
* Purine metabolism; Phenylalanine, tyrosine and tryptophan biosynthesis; One carbon pool by folate; Methane metabolism
